MapMan bin: Amino acid metabolism > biosynthesis > pyruvate family > pyruvate-derived amino acids > leucine
Species: Chenopodium quinoa
Database: MapMan bin assignment (PLAZA 5.0)
Identifier: 4.1.3.2.5
Parent bin: Amino acid metabolism > biosynthesis > pyruvate family > pyruvate-derived amino acids
Child terms with annotated genes: Amino acid metabolism > biosynthesis > pyruvate family > pyruvate-derived amino acids > leucine > 2-isopropylmalate synthase (3); Amino acid metabolism > biosynthesis > pyruvate family > pyruvate-derived amino acids > leucine > isopropylmalate isomerase heterodimer (4); Amino acid metabolism > biosynthesis > pyruvate family > pyruvate-derived amino acids > leucine > 3-isopropylmalate dehydrogenase (2)

Amino acid metabolism > biosynthesis > pyruvate family > pyruvate-derived amino acids > leucine > 2-isopropylmalate synthase (3):
- LOC110738706 (2-isopropylmalate synthase A-like)
- AUR62021708
- LOC110717418 (2-isopropylmalate synthase A-like)

Amino acid metabolism > biosynthesis > pyruvate family > pyruvate-derived amino acids > leucine > isopropylmalate isomerase heterodimer (4):
LOC110694082, LOC110722819, LOC110732357, LOC110737871

Amino acid metabolism > biosynthesis > pyruvate family > pyruvate-derived amino acids > leucine > 3-isopropylmalate dehydrogenase (2):
- LOC110698604 (3-isopropylmalate dehydrogenase 2, chloroplastic-like)
- LOC110704941 (3-isopropylmalate dehydrogenase, chloroplastic-like)
